Pathway: Alanine, aspartate and glutamate metabolism - Roseomonas mucosa
KEGG pathway rmuc00250
Organism: Roseomonas mucosa (Prokaryotes > Bacteria > Alphaproteobacteria > Roseomonas)
Projected from a reference pathway through KEGG orthologs, so not all of it need apply to this organism.
Class: Metabolism > Amino acid metabolism

GABA (gamma-Aminobutyrate) shunt (module M00027, partly present):
1. L-Glutamate => 4-Aminobutanoate. Reaction R00261. No gene is listed for this step.
2. 4-Aminobutanoate <=> Succinate semialdehyde. 4-Aminobutanoate + Pyruvate <=> Succinate semialdehyde + L-Alanine (R10178, EC 2.6.1.96). Catalysed by 4-aminobutyrate---pyruvate transaminase: FOB66_12000, FOB66_03025.
3. Succinate semialdehyde => Succinate. Succinate semialdehyde + NAD+ + H2O <=> Succinate + NADH + H+ (R00713, EC 1.2.1.16). Catalysed by succinate-semialdehyde dehydrogenase / glutarate-semialdehyde dehydrogenase: FOB66_12050, FOB66_19110, FOB66_03205, FOB66_19935. Alternatively: Succinate semialdehyde + NADP+ + H2O <=> Succinate + NADPH + H+ (R00714, EC 1.2.1.16, 1.2.1.79). Catalysed by succinate-semialdehyde dehydrogenase / glutarate-semialdehyde dehydrogenase: FOB66_12050, FOB66_19110, FOB66_03205, FOB66_19935.

Further reactions:
  L-Glutamate <=> Ammonia + 2-Oxoglutarate. L-Glutamate + NAD+ + H2O <=> 2-Oxoglutarate + Ammonia + NADH + H+ (R00243, EC 1.4.1.2). Catalysed by glutamate dehydrogenase: FOB66_17225.
  L-Glutamate <=> Ammonia + 2-Oxoglutarate. L-Glutamate + NADP+ + H2O <=> 2-Oxoglutarate + Ammonia + NADPH + H+ (R00248, EC 1.4.1.13). Catalysed by glutamate synthase (NADPH) large chain: gltB (FOB66_09240); glutamate synthase (NADPH) small chain: FOB66_09235.
  L-Glutamine + 2-Oxoglutarate => L-Glutamate. 2 L-Glutamate + NADP+ <=> L-Glutamine + 2-Oxoglutarate + NADPH + H+ (R00114, EC 1.4.1.13). Catalysed by glutamate synthase (NADPH) large chain: gltB; glutamate synthase (NADPH) small chain: FOB66_09235.
  L-Glutamate => L-Glutamine. ATP + L-Glutamate + Ammonia <=> ADP + Orthophosphate + L-Glutamine (R00253, EC 6.3.1.2). Catalysed by glutamine synthetase: glnA (FOB66_08800).
  L-Glutamine => Ammonia + L-Glutamate. L-Glutamine + H2O <=> L-Glutamate + Ammonia (R00256, EC 3.5.1.2, 6.3.5.5). Catalysed by glutaminase: glsA (FOB66_01730); carbamoyl-phosphate synthase large subunit: carB (FOB66_15255); carbamoyl-phosphate synthase small subunit: carA (FOB66_15240); phosphoribosylformylglycinamidine synthase subunit PurQ / glutaminase: purQ (FOB66_15935).
  L-Glutamine => Carbamoyl phosphate. 2 ATP + L-Glutamine + HCO3- + H2O <=> 2 ADP + Orthophosphate + L-Glutamate + Carbamoyl phosphate (R00575, EC 6.3.5.5). Catalysed by carbamoyl-phosphate synthase large subunit: carB; carbamoyl-phosphate synthase small subunit: carA.
  L-Glutamine => D-Glucosamine 6-phosphate. L-Glutamine + D-Fructose 6-phosphate <=> L-Glutamate + D-Glucosamine 6-phosphate (R00768, EC 2.6.1.16). Catalysed by glutamine---fructose-6-phosphate transaminase (isomerizing): glmS (FOB66_14390).
  L-Glutamine => 5-Phosphoribosylamine. 5-Phosphoribosylamine + Diphosphate + L-Glutamate <=> L-Glutamine + 5-Phospho-alpha-D-ribose 1-diphosphate + H2O (R01072, EC 2.4.2.14). Catalysed by amidophosphoribosyltransferase: FOB66_13495.
  (S)-1-Pyrroline-5-carboxylate <=> L-Glutamate. (S)-1-Pyrroline-5-carboxylate + NAD+ + 2 H2O <=> L-Glutamate + NADH + H+ (R00707, EC 1.2.1.88). Catalysed by RHH-type transcriptional regulator, proline utilization regulon repressor / proline dehydrogenase / delta 1-pyrroline-5-carboxylate dehydrogenase: putA (FOB66_04755).
  (S)-1-Pyrroline-5-carboxylate <=> L-Glutamate. (S)-1-Pyrroline-5-carboxylate + NADP+ + 2 H2O <=> L-Glutamate + NADPH + H+ (R00708, EC 1.2.1.88). Catalysed by RHH-type transcriptional regulator, proline utilization regulon repressor / proline dehydrogenase / delta 1-pyrroline-5-carboxylate dehydrogenase: putA.
  L-Aspartate <=> Oxaloacetate. L-Aspartate + 2-Oxoglutarate <=> Oxaloacetate + L-Glutamate (R00355, EC 2.6.1.1). Catalysed by aspartate aminotransferase: FOB66_13030, FOB66_13035.
  L-Aspartate => L-Alanine. L-Aspartate <=> L-Alanine + CO2 (R00397, EC 4.1.1.12). Catalysed by aspartate 4-decarboxylase: FOB66_04270.
  L-Asparagine => L-Aspartate. L-Asparagine + H2O <=> L-Aspartate + Ammonia (R00485, EC 3.5.1.1). Catalysed by L-asparaginase: FOB66_19785.
  L-Aspartate <=> D-Aspartate (R00491, EC 5.1.1.13). Catalysed by aspartate racemase: FOB66_11920.
  L-Aspartate <=> L-Asparagine. ATP + L-Aspartate + L-Glutamine + H2O <=> AMP + Diphosphate + L-Asparagine + L-Glutamate (R00578, EC 6.3.5.4). Catalysed by asparagine synthase (glutamine-hydrolysing): asnB (FOB66_13580).
  L-Aspartate => N6-(1,2-Dicarboxyethyl)-AMP. GTP + IMP + L-Aspartate <=> GDP + Orthophosphate + N6-(1,2-Dicarboxyethyl)-AMP (R01135, EC 6.3.4.4). Catalysed by adenylosuccinate synthase: FOB66_12530.
  N6-(1,2-Dicarboxyethyl)-AMP => Fumarate. N6-(1,2-Dicarboxyethyl)-AMP <=> Fumarate + AMP (R01083, EC 4.3.2.2). Catalysed by adenylosuccinate lyase: FOB66_15905.
  L-Aspartate => N-Carbamoyl-L-aspartate. Carbamoyl phosphate + L-Aspartate <=> Orthophosphate + N-Carbamoyl-L-aspartate (R01397, EC 2.1.3.2). Catalysed by aspartate carbamoyltransferase catalytic subunit: FOB66_11260.
  L-Aspartate => N-(L-Arginino)succinate. ATP + L-Citrulline + L-Aspartate <=> AMP + Diphosphate + N-(L-Arginino)succinate (R01954, EC 6.3.4.5). Catalysed by argininosuccinate synthase: FOB66_18720.
  N-(L-Arginino)succinate => Fumarate. N-(L-Arginino)succinate <=> Fumarate + L-Arginine (R01086, EC 4.3.2.1). Catalysed by argininosuccinate lyase: argH (FOB66_04045).

Compounds on the reference map, across all species:
Ammonia; Pyruvate; L-Glutamate; 2-Oxoglutarate; Oxaloacetate; L-Alanine; Succinate; L-Aspartate; L-Glutamine; Fumarate; L-Asparagine; Citrate; Carbamoyl phosphate; Succinate semialdehyde; 4-Aminobutanoate; D-Glucosamine 6-phosphate; D-Aspartate; N-Carbamoyl-L-aspartate; 2-Oxoglutaramate; N-Acetyl-L-aspartate; 2-Oxosuccinamate; 5-Phosphoribosylamine; N-(L-Arginino)succinate; N6-(1,2-Dicarboxyethyl)-AMP; (S)-1-Pyrroline-5-carboxylate; N-Acetylaspartylglutamate; beta-Citryl-L-glutamate; N-Acetylaspartylglutamylglutamate

Related pathways:
  Glycolysis / Gluconeogenesis; Citrate cycle (TCA cycle); Arginine biosynthesis; Purine metabolism; Pyrimidine metabolism; Glycine, serine and threonine metabolism; Monobactam biosynthesis; Lysine biosynthesis; Arginine and proline metabolism; Histidine metabolism; beta-Alanine metabolism; Cyanoamino acid metabolism; D-Amino acid metabolism; Glutathione metabolism; Amino sugar and nucleotide sugar metabolism; Pyruvate metabolism; Glyoxylate and dicarboxylate metabolism; Butanoate metabolism; C5-Branched dibasic acid metabolism; Nicotinate and nicotinamide metabolism; Pantothenate and CoA biosynthesis; Porphyrin metabolism; Nitrogen metabolism
